Organism: Aestuariispira insulae. Proteins placed by automatic annotation (unreviewed entries).

Sub-pathway: glycolate from 2-phosphoglycolate
Step 1 of 1: phosphoglycolate phosphatase (EC 3.1.3.18). Genes: DFP90_1011187 (A0A3D9HY09)
  2-phosphoglycolate + H2O = glycolate + phosphate [RHEA:14369]

Pathway: glycolate biosynthesis (organic acid metabolism) in Aestuariispira insulae.
